MapMan bin: Protein modification > glycosylation > N-linked glycosylation > complex N-glycan maturation > N-acetylglucosamine transferase (GnT-I)
Species: Cucumis sativus L.
Database: MapMan bin assignment (PLAZA 5.0)
Identifier: 18.1.1.6.5
Parent bin: Protein modification > glycosylation > N-linked glycosylation > complex N-glycan maturation

Genes assigned to this bin (1):
- CsaV3_7G001910
